L-cysteine biosynthesis in Marinobacter subterrani

Class: Amino-acid biosynthesis. Proteins placed by automatic annotation (unreviewed entries).

Sub-pathway: L-cysteine from L-serine
Step 2 of 2: cysteine synthase (EC 2.5.1.47). Genes: Msub_11371 (A0A0J7JAG7), Msub_12951 (A0A0J7JF12)
  O-acetyl-L-serine + hydrogen sulfide = L-cysteine + acetate [RHEA:14829]
